Organism: Filimonas effusa. Proteins placed by automatic annotation (unreviewed entries).

Member: aldose 1-epimerase (EC 5.1.3.3). Genes: ESB13_05960 (A0A4Q1DAD9)
  alpha-D-glucose = beta-D-glucose [RHEA:10264]

Pathway: hexose metabolism (carbohydrate metabolism) in Filimonas effusa.
